Chromatin organisation > DNA methylation > RNA-directed DNA methylation (RdDM) pathway > DNA methylation accessory complex (DDR) > component DMS3
Digitaria exilis, MapMan bin assignment (PLAZA 5.0)

Identifier: 12.5.1.14.2
Parent bin: Chromatin organisation > DNA methylation > RNA-directed DNA methylation (RdDM) pathway > DNA methylation accessory complex (DDR)

Genes assigned to this bin (1):
- Dexi5A01G0000550
